Purine nucleoside salvage in [Clostridium] fimetarium

Class: Purine metabolism. Proteins placed by automatic annotation (unreviewed entries).

Member: purine-nucleoside phosphorylase (EC 2.4.2.1). Genes: SAMN05421659_111161 (A0A1I0R3X2)
  a purine 2'-deoxy-D-ribonucleoside + phosphate = a purine nucleobase + 2-deoxy-alpha-D-ribose 1-phosphate [RHEA:36431]
